Sulfur relay system - Erysipelothrix sp. HDW6C
KEGG pathway erd04122
Organism: Erysipelothrix sp. HDW6C (Prokaryotes > Bacteria > other Bacillota > Erysipelothrix)
Genes are placed on KEGG's reference pathway by orthology. The organism may not use every step.
Class: Genetic Information Processing > Folding, sorting and degradation

## Interactions and regulation (reference wiring, genes placed by orthology)
  G7062_08910 [iscS] activates thiI.

## Genes
  G7062_08910: cysteine desulfurase [K04487; EC 2.8.1.7]
  mnmA (G7062_06740): tRNA 2-thiouridine(34) synthase MnmA [K00566; EC 2.8.1.13]
  thiI (G7062_08905): tRNA 4-thiouridine(8) synthase ThiI [K03151; EC 2.8.1.4]
